Protein pupylation in Actinocatenispora thailandica

Class: Protein modification. Proteins placed by automatic annotation (unreviewed entries).

Other members. Genes: pafA (Athai_31080, A0A7R7DPN0)
